EMBL GEMs Carboxydocella sporoproducens DSM 16521: Methylglyoxal Metabolism
Organism: Carboxydocella sporoproducens DSM 16521
3 reactions and 3 genes.
The model file names no subsystems; reactions are grouped by the subsystem or pathway that their identifiers have in BiGG, VMH, KEGG or MetaCyc, so a group may be only a fragment of its pathway.

reaction | equation | compartment | EC | gene rule | PMID
GLYOX: Hydroxyacylglutathione hydrolase | H2O + (R)-S-Lactoylglutathione → Reduced glutathione + H+ + D-Lactate | cytosol | 3.1.2.6 | WP_078665334.1 | -
MGSA: Methylglyoxal synthase | Dihydroxyacetone phosphate → Methylglyoxal + Phosphate | cytosol | 4.2.3.3 | none (spontaneous) | -
ALR2: Aldose reductase (methylglyoxal) | H+ + Methylglyoxal + NADPH → Acetol + NADP+ | cytosol | 1.1.1.- | WP_078665406.1 or WP_078665604.1 | -

Genes: WP_078665406.1, WP_078665604.1, WP_078665334.1